Coenzyme A biosynthesis in Nitrosomonas eutropha C91

Class: Cofactor biosynthesis. Proteins placed by automatic annotation (unreviewed entries).

Sub-pathway: CoA from (R)-pantothenate
Step 3 of 5: phosphopantothenoylcysteine decarboxylase (EC 4.1.1.36); phosphopantothenate--cysteine ligase (CTP) (EC 6.3.2.5). Genes: coaBC (Neut_0783, Q0AHX9)
  N-[(R)-4-phosphopantothenoyl]-L-cysteine + H(+) = (R)-4'-phosphopantetheine + CO2 [RHEA:16793]
  (R)-4'-phosphopantothenate + L-cysteine + CTP = N-[(R)-4-phosphopantothenoyl]-L-cysteine + CMP + diphosphate + H(+) [RHEA:19397]
Step 5 of 5: dephospho-CoA kinase (EC 2.7.1.24). Genes: coaE (Neut_1045, Q0AH81)
  3'-dephospho-CoA + ATP = ADP + CoA + H(+) [RHEA:18245]
